Pathway: Monobactam biosynthesis - Piscinibacterium candidicorallinum
KEGG pathway pcaz00261
Organism: Piscinibacterium candidicorallinum (Prokaryotes > Bacteria > Betaproteobacteria > Piscinibacterium)
The steps and any description are KEGG's general ones. This genome's genes are matched to them by orthology.
Only part of this genome's gene assignments is listed here.
Class: Metabolism > Biosynthesis of other secondary metabolites

Monobactams are beta-lactam antibiotics containing a monocyclic beta-lactam nucleus, which is structurally different from penicillin and cephalosporin core structures with another fused ring. This diagram shows biosynthesis of nocardicin A, a naturally occurring monobactam, via the pentapeptide formed by condensation of L-4-hydroxyphenylglycine (L-pHPG), L-arginine and L-serine. Other naturally occurring monobactams are also shown but the biosynthetic pathway is not yet fully characterized. Sulfazecin and other 3-aminomonobactamic acid derivatives are derived from serine or threonine, and tabtoxinine-beta-lactam is a phytotoxin. Aztreonam, a synthetic monobactam originally isolated as SQ 26,180 from Chromobacterium violaceum, is the first clinically used monobactam.

## Reactions
Sulfate => Adenylyl sulfate. ATP + Sulfate <=> Diphosphate + Adenylyl sulfate (R00529, EC 2.7.7.4). Catalysed by sulfate adenylyltransferase subunit 1: ACMDW7_01570; sulfate adenylyltransferase subunit 2: cysD (ACMDW7_01565).
Pyruvate + L-Aspartate 4-semialdehyde => (2S,4S)-4-Hydroxy-2,3,4,5-tetrahydrodipicolinate. L-Aspartate 4-semialdehyde + Pyruvate <=> (2S,4S)-4-Hydroxy-2,3,4,5-tetrahydrodipicolinate + H2O (R10147, EC 4.3.3.7). Catalysed by 4-hydroxy-tetrahydrodipicolinate synthase: dapA (ACMDW7_10295).
(2S,4S)-4-Hydroxy-2,3,4,5-tetrahydrodipicolinate => 2,3,4,5-Tetrahydrodipicolinate. 2,3,4,5-Tetrahydrodipicolinate + NAD+ + H2O <=> (2S,4S)-4-Hydroxy-2,3,4,5-tetrahydrodipicolinate + NADH + H+ (R04198, EC 1.17.1.8). Catalysed by 4-hydroxy-tetrahydrodipicolinate reductase: dapB (ACMDW7_06345).
(2S,4S)-4-Hydroxy-2,3,4,5-tetrahydrodipicolinate => 2,3,4,5-Tetrahydrodipicolinate. 2,3,4,5-Tetrahydrodipicolinate + NADP+ + H2O <=> (2S,4S)-4-Hydroxy-2,3,4,5-tetrahydrodipicolinate + NADPH + H+ (R04199, EC 1.17.1.8). Catalysed by 4-hydroxy-tetrahydrodipicolinate reductase: dapB.

## Other genes on the map
asd (ACMDW7_11140): aspartate-semialdehyde dehydrogenase [K00133; EC 1.2.1.11]
